A KEGG organism pathway
Organism: Microlunatus sp. Gsoil 973 (Prokaryotes > Bacteria > Actinomycetota > Microlunatus)
Projected from a reference pathway through KEGG orthologs, so not all of it need apply to this organism.

## Genes
* arc (GJV80_07695): proteasome ATPase [K13527]
* prcA (GJV80_05940): proteasome subunit alpha [K03432; EC 3.4.25.1]
* prcB (GJV80_05935): proteasome subunit beta [K03433; EC 3.4.25.1]

This pathway is Proteasome - Microlunatus sp. Gsoil 973.
KEGG pathway micg03050
Class: Genetic Information Processing > Folding, sorting and degradation

The proteasome is a protein-destroying apparatus involved in many essential cellular functions, such as regulation of cell cycle, cell differentiation, signal transduction pathways, antigen processing for appropriate immune responses, stress signaling, inflammatory responses, and apoptosis. It is capable of degrading a variety of cellular proteins in a rapid and timely fashion and most substrate proteins are modified by ubiquitin before their degradation by the proteasome. The proteasome is a large protein complex consisting of a proteolytic core called the 20S particle and ancillary factors that regulate its activity in various ways. The most common form is the 26S proteasome containing one 20S core particle and two 19S regulatory particles that enable the proteasome to degrade ubiquitinated proteins by an ATP-dependent mechanism. Another form is the immunoproteasome containing two 11S regulatory particles, PA28 alpha and PA28 beta, which are induced by interferon gamma under the conditions of intensified immune response. Other regulatory particles include PA28 gamma and PA200. Although PA28 gamma also belongs to a family of activators of the 20S proteasome, it is localized within the nucleus and forms a homoheptamer. PA28 gamma has been implicated in the regulation of cell cycle progression and apoptosis. PA200 has been identified as a large nuclear protein that stimulates proteasomal hydrolysis of peptides.
